Organism: Musicola paradisiaca Ech703. Proteins placed by automatic annotation (unreviewed entries).

Member: ribonucleoside-diphosphate reductase (EC 1.17.4.1). Genes: Dd703_1037 (C6CBQ7)
  a 2'-deoxyribonucleoside 5'-diphosphate + [thioredoxin]-disulfide + H2O = a ribonucleoside 5'-diphosphate + [thioredoxin]-dithiol [RHEA:23252]
Other members. Genes: Dd703_1036 (C6CBQ6)

Pathway: DNA replication (genetic information processing) in Musicola paradisiaca Ech703.
